Glycerol degradation via glycerol kinase pathway in Corynebacterium otitidis ATCC 51513

Class: Polyol metabolism. Proteins placed by automatic annotation (unreviewed entries).

Sub-pathway: sn-glycerol 3-phosphate from glycerol
Step 1 of 1: glycerol kinase (EC 2.7.1.30). Genes: glpK (HMPREF9719_01454, I7LCE9)
  glycerol + ATP = sn-glycerol 3-phosphate + ADP + H(+) [RHEA:21644]
